Arginine and proline metabolism in Modestobacter marinus
Subsystem of Path2Models BMID000000142267, a genome-scale metabolic model of Modestobacter marinus. It holds 41 reactions and 43 genes.
The model assigns no subsystems; reactions are grouped by the KEGG pathway of their KEGG reaction, so a group may be only a fragment of its pathway. Arrows are two-way because the pipeline did not curate directions.

1. L-Glutamate:ammonia ligase (ADP-forming) (MNXR32767_i), EC 6.3.1.2
   H(+) + L-glutamine zwitterion + ADP + phosphate ⇌ NH4(+) + ATP + L-glutamate  (intracellular)
   Genes: MODMU_1901 or MODMU_1914 or MODMU_1959 or MODMU_3978

2. L-glutamate:NAD+ oxidoreductase (deaminating) (MNXR32818_i), EC 1.4.1.2, 1.4.1.3, 1.4.1.4
   H2O + NAD(+) + L-glutamate ⇌ H(+) + NADH(2-) + NH4(+) + 2-oxoglutarate  (intracellular)
   Genes: MODMU_5503 or MODMU_3402 or MODMU_3403

3. L-Glutamate:NADP+ oxidoreductase (deaminating) (MNXR33333_i), EC 1.4.1.13, 1.4.1.2, 1.4.1.3, 1.4.1.4
   H2O + NADP(+) + L-glutamate ⇌ H(+) + NH4(+) + 2-oxoglutarate + NADPH  (intracellular)
   Genes: MODMU_3402 or MODMU_3403 or MODMU_5503

4. Urea amidohydrolase (MNXR5297_i), EC 3.5.1.5
   2 H(+) + urea + H2O ⇌ CO(2) + 2 NH4(+)  (intracellular)
   Genes: MODMU_0197 or MODMU_0199

5. ATP:carbamate phosphotransferase (MNXR1064_i), EC 2.7.2.2
   2 H(+) + carbamoyl phosphate(2-) + ADP ⇌ CO(2) + NH4(+) + ATP  (intracellular)
   Genes: MODMU_0177

6. Carbon-dioxide:ammonia ligase (ADP-forming,carbamate-phosphorylating) (MNXR6370_i), EC 6.3.4.16
   3 H(+) + carbamoyl phosphate(2-) + 2 ADP + phosphate ⇌ CO(2) + NH4(+) + H2O + 2 ATP  (intracellular)
   Genes: MODMU_0177

7. 4-Guanidinobutanamide amidohydrolase (MNXR55041_i), EC 3.5.1.4
   H2O + 4-guanidiniumylbutanamide(1+) ⇌ 4-guanidinobutanoic acid zwitterion + NH4(+)  (intracellular)
   Genes: MODMU_0320 or MODMU_1497 or MODMU_1550 or MODMU_2129 or MODMU_3640 or MODMU_5500

8. L-Arginine iminohydrolase (MNXR777_i), EC 3.5.3.15, 3.5.3.6
   H2O + L-argininium(1+) ⇌ NH4(+) + L-citrulline zwitterion  (intracellular)
   Genes: MODMU_0259

9. L-Citrulline:L-aspartate ligase (AMP-forming) (MNXR783_i), EC 6.3.4.5
   H(+) + diphosphate(3-) + AMP + (N(omega)-L-arginino)succinate(1-) ⇌ L-citrulline zwitterion + ATP + L-aspartate(1-)  (intracellular)
   Genes: MODMU_2587

10. Carbamoyl-phosphate:L-ornithine carbamoyltransferase (MNXR3940_i), EC 2.1.3.3
   H(+) + L-citrulline zwitterion + phosphate ⇌ L-ornithinium(1+) + carbamoyl phosphate(2-)  (intracellular)
   Genes: MODMU_3212

11. L-Arginine amidinohydrolase (MNXR780_i), EC 3.5.3.1
   H2O + L-argininium(1+) ⇌ L-ornithinium(1+) + urea  (intracellular)
   Genes: MODMU_3163

12. N2-Acetyl-L-ornithine amidohydrolase (MNXR437_i), EC 3.5.1.14, 3.5.1.16
   H2O + N(2)-acetyl-L-ornithine zwitterion ⇌ L-ornithinium(1+) + acetate  (intracellular)
   Genes: MODMU_4789 or MODMU_5092 or MODMU_3215

13. N2-Acetyl-L-ornithine:L-glutamate N-acetyltransferase (MNXR33559_i), EC 2.3.1.35
   L-ornithinium(1+) + N-acetyl-L-glutamate(2-) ⇌ N(2)-acetyl-L-ornithine zwitterion + L-glutamate  (intracellular)
   Genes: MODMU_3215 or MODMU_4789 or MODMU_5092

14. (S)-1-pyrroline-5-carboxylate:NAD+ oxidoreductase (MNXR32068_i), EC 1.5.1.-, 1.5.1.12
   2 H2O + (S)-1-pyrroline-5-carboxylate + NAD(+) ⇌ H(+) + NADH(2-) + L-glutamate  (intracellular)
   Genes: MODMU_1432

15. (S)-1-pyrroline-5-carboxylate:NADP+ oxidoreductase (MNXR32829_i), EC 1.5.1.12
   2 H2O + (S)-1-pyrroline-5-carboxylate + NADP(+) ⇌ H(+) + NADPH + L-glutamate  (intracellular)
   Genes: MODMU_1432

16. acetyl-CoA:L-glutamate N-acetyltransferase (MNXR30582_i), EC 2.1.4.1, 2.3.1.1
   H(+) + CoA + N-acetyl-L-glutamate(2-) ⇌ acetyl-CoA(4-) + L-glutamate  (intracellular)
   Genes: MODMU_3215

17. acetyl-CoA:putrescine N-acetyltransferase (MNXR4515_i), EC 2.3.1.57
   H(+) + N-acetylputrescinium + CoA ⇌ putrescine + acetyl-CoA(4-)  (intracellular)
   Genes: MODMU_3427

18. N-Acetylputrescine acetylhydrolase (MNXR6538_i), EC 3.5.1.62
   putrescine + acetate ⇌ N-acetylputrescinium + H2O  (intracellular)
   Genes: MODMU_3427

19. L-Glutamate 5-semialdehyde:NAD+ oxidoreductase (MNXR32297_i), EC 1.5.1.12
   H2O + L-glutamic 5-semialdehyde zwitterion + NAD(+) ⇌ 2 H(+) + NADH(2-) + L-glutamate  (intracellular)
   Genes: MODMU_1432

20. ATP:L-glutamate 5-phosphotransferase (MNXR32778_i), EC 2.7.2.11
   ATP + L-glutamate ⇌ L-gamma-glutamyl phosphate(2-) + ADP  (intracellular)
   Genes: MODMU_1726

21. L-glutamate-5-semialdehyde:NADP+ 5-oxidoreductase (phosphorylating) (MNXR2454_i), EC 1.2.1.41
   H(+) + L-gamma-glutamyl phosphate(2-) + NADPH ⇌ L-glutamic 5-semialdehyde zwitterion + NADP(+) + phosphate  (intracellular)
   Genes: MODMU_1729

22. N-acetyl-L-glutamate-5-semialdehyde:NADP+ 5-oxidoreductase (phosphrylating) (MNXR571_i), EC 1.2.1.38
   H(+) + N-acetyl-L-gamma-glutamyl phosphate(3-) + NADPH ⇌ 2-acetamido-5-oxopentanoate + NADP(+) + phosphate  (intracellular)
   Genes: MODMU_3216

23. L-Proline:NADP+ 5-oxidoreductase (MNXR55820_i), EC 1.5.1.2
   2 H(+) + (S)-1-pyrroline-5-carboxylate + NADPH ⇌ L-proline + NADP(+)  (intracellular)
   Genes: MODMU_5006 or MODMU_1431

24. trans-4-Hydroxy-L-proline:NADP+ 5-oxidoreductase (MNXR3012_i), EC 1.5.1.12, 1.5.1.2
   H(+) + H(+) + NADPH + 1-pyrroline-3-hydroxy-5-carboxylate ⇌ NADP(+) + trans-4-hydroxy-L-proline zwitterion  (intracellular)
   Genes: MODMU_5006

25. trans-4-Hydroxy-L-proline:NAD+ 5-oxidoreductase (MNXR3011_i), EC 1.5.1.12, 1.5.1.2
   H(+) + H(+) + NADH(2-) + 1-pyrroline-3-hydroxy-5-carboxylate ⇌ NAD(+) + trans-4-hydroxy-L-proline zwitterion  (intracellular)
   Genes: MODMU_5006

26. trans-4-Hydroxy-L-proline:(acceptor) oxidoreductase (MNXR59472_i), EC 1.5.-.-, 1.5.1.12, 1.5.99.8
   H(+) + FADH2 + 1-pyrroline-3-hydroxy-5-carboxylate ⇌ trans-4-hydroxy-L-proline zwitterion + FAD  (intracellular)
   Genes: MODMU_5006

27. L-Proline:NAD+ 5-oxidoreductase (MNXR4062_i), EC 1.5.1.2, 1.5.99.8
   H(+) + H(+) + NADH(2-) + (S)-1-pyrroline-5-carboxylate ⇌ L-proline + NAD(+)  (intracellular)
   Genes: MODMU_5006 or MODMU_1431

28. L-1-Pyrroline-3-hydroxy-5-carboxylate:NAD+ oxidoreductase (MNXR26532_i), EC 1.5.1.-, 1.5.1.12
   2 H2O + NAD(+) + 1-pyrroline-3-hydroxy-5-carboxylate ⇌ H(+) + NADH(2-) + 4-hydroxy-L-glutamate(1-)  (intracellular)
   Genes: MODMU_1432

29. L-1-Pyrroline-3-hydroxy-5-carboxylate:NADP+ oxidoreductase (MNXR26535_i), EC 1.5.1.12
   2 H2O + NADP(+) + 1-pyrroline-3-hydroxy-5-carboxylate ⇌ H(+) + 4-hydroxy-L-glutamate(1-) + NADPH  (intracellular)
   Genes: MODMU_1432

30. L-erythro-4-Hydroxyglutamate:NAD+ oxidoreductase (MNXR54919_i), EC 1.5.1.12, 1.5.99.8
   H2O + L-4-hydroxyglutamate semialdehyde + NAD(+) ⇌ 2 H(+) + NADH(2-) + 4-hydroxy-L-glutamate(1-)  (intracellular)
   Genes: MODMU_1432 or MODMU_1431

31. L-proline:(acceptor) oxidoreductase (MNXR56693_i), EC 1.5.99.8
   H(+) + AH2 + (S)-1-pyrroline-5-carboxylate ⇌ L-proline + an oxidized electron acceptor  (intracellular)
   Genes: MODMU_1431 or MODMU_5006

32. R00135 (MNXR59113_i), EC 3.4.11.5
   H2O + a peptide ⇌ L-proline + a peptide  (intracellular)
   Genes: MODMU_1879 or MODMU_3964 or MODMU_4017 or MODMU_4201

33. L-Arginine,NADPH:oxygen oxidoreductase (nitric-oxide-forming) (MNXR7577_i), EC 1.14.13.165, 1.14.13.39
   4 H2O + 2 L-citrulline zwitterion + 2 nitric oxide + 3 NADP(+) ⇌ H(+) + 4 dioxygen + 3 NADPH + 2 L-argininium(1+)  (intracellular)
   Genes: MODMU_0259

34. 2-(Nomega-L-arginino)succinate arginine-lyase (fumarate-forming) (MNXR782_i), EC 4.3.2.1
   L-argininium(1+) + fumarate(2-) ⇌ (N(omega)-L-arginino)succinate(1-)  (intracellular)
   Genes: MODMU_3210

35. L-Glutamine amidohydrolase (MNXR32746_i), EC 1.4.1.13, 1.4.7.1, 3.5.1.2, 3.5.1.38, 4.3.3.6, 6.3.5.4, 6.3.5.5
   H2O + L-glutamine zwitterion ⇌ NH4(+) + L-glutamate  (intracellular)
   Genes: MODMU_1901 or MODMU_1914 or MODMU_1959 or MODMU_3978

36. Creatinine iminohydrolase (MNXR5481_i), EC 3.5.4.1, 3.5.4.21
   H(+) + creatinine + H2O ⇌ NH4(+) + N-methylhydantoin  (intracellular)
   Genes: MODMU_1487

37. N-Methylimidazolidine-2,4-dione amidohydrolase (ATP-hydrolysing) (MNXR6117_i), EC 3.5.2.14
   2 H(+) + N-carbamoylsarcosinate + ADP + phosphate ⇌ N-methylhydantoin + 2 H2O + ATP  (intracellular)
   Genes: MODMU_0126 or MODMU_0127 or MODMU_4052

38. N-acetyl-L-citrulline amidohydrolase (MNXR8886_i), EC 3.5.1.16, 3.5.1.-
   H2O + N-acetyl-L-citrullinate ⇌ L-citrulline zwitterion + acetate  (intracellular)
   Genes: MODMU_4789 or MODMU_5092

39. Creatine amidinohydrolase (MNXR7024_i), EC 3.5.3.3
   H2O + creatine zwitterion ⇌ urea + sarcosine  (intracellular)
   Genes: MODMU_3069

40. ATP:N-acetyl-L-glutamate 5-phosphotransferase (MNXR382_i), EC 2.7.2.8
   ATP + N-acetyl-L-glutamate(2-) ⇌ N-acetyl-L-gamma-glutamyl phosphate(3-) + ADP  (intracellular)
   Genes: MODMU_3214

41. Creatinine amidohydrolase (MNXR6028_i), EC 3.5.2.10
   creatinine + H2O ⇌ creatine zwitterion  (intracellular)
   Genes: MODMU_1499 or MODMU_5385

Genes: MODMU_0197, MODMU_0199, MODMU_0177, MODMU_2587, MODMU_3210, MODMU_5503, MODMU_3402, MODMU_3403, MODMU_1901, MODMU_1914, MODMU_1959, MODMU_3978, MODMU_1432, MODMU_3069, MODMU_3212, MODMU_3163, MODMU_3215, MODMU_3214, MODMU_3216, MODMU_4789, MODMU_5092, MODMU_5006, MODMU_1431, MODMU_1879, MODMU_3964, MODMU_4017, MODMU_4201, MODMU_0126, MODMU_0127, MODMU_4052, MODMU_0320, MODMU_1497, MODMU_1550, MODMU_2129, MODMU_3640, MODMU_5500, MODMU_1726, MODMU_1729, MODMU_3427, MODMU_0259, MODMU_1499, MODMU_5385, MODMU_1487